IgSF CAM signaling - Hemitrygon akajei (red stingray)
KEGG pathway haka04517
Organism: Hemitrygon akajei (red stingray) (Eukaryotes > Animals > other Vertebrates > Cartilaginous fishes)
Genes are placed on KEGG's reference pathway by orthology. The organism may not use every step.

[Interactions and regulation (reference wiring, genes placed by orthology)]
nrcama binds nrcama.
nrcama activates plxna2/plxna4/140741720 [PLXNA], ank2b/ank3b, 140730780 [EZR] and kcnq3/140736280 [KCNQ2].
ank2b/ank3b binds sptbn5 group (sptbn5, sptbn1, sptan1, 140716517 [SPTBN1_4_5], 140717621 [SPTBN2]).
140717425 [F11R] binds 140717425 [F11R].
140717425 [F11R] activates afdna, rapgef2b, the complex of 140732326 [PARD3] + prkci and tjp2a.
rapgef2b activates rap1aa/140734892 [RAP1B].
afdna activates rap1aa/140734892 [RAP1B].
nfasca binds nrcama.
140734701 [CNTN1] binds nrcama.
gldn binds nrcama.
dcc activates 140728745 [PTK2], 140725402 [NCK1], pak1 and plcg1/plcg2/140729142 [PLCG1].
140728745 [PTK2] activates 140715853 [FYN]/140736124 [SRC].
140715853 [FYN]/140736124 [SRC] activates rhoaa/rhocb/140715933 [RHOA].
plcg1/plcg2/140729142 [PLCG1] activates D-myo-Inositol 1,4,5-trisphosphate.
pak1 activates cdc42 and 140719245 [RAC1]/140735279 [RAC1].
140725402 [NCK1] activates cdc42 and 140719245 [RAC1]/140735279 [RAC1].
140736124 [SRC] activates dcc by phosphorylation.
dcc activates ptpn11b/ptpn11a.
140728745 [PTK2] activates dcc by phosphorylation.
140741230 [ITGA5]/140741052 [ITGB3] binds 140717425 [F11R].
itgb2 binds 140717425 [F11R].
jam3b/140727493 [JAM2] binds 140727493 [JAM2].
140727493 [JAM2] activates the complex of 140732326 [PARD3] + prkci and tjp2a.
itga4 binds 140727493 [JAM2].
jam3b/140727493 [JAM2] binds jam3b.
jam3b activates the complex of 140732326 [PARD3] + prkci and tjp2a.
cxadr binds jam3b.
itgb2 binds jam3b.
140715696 [L1CAM] binds 140715696 [L1CAM].
140715696 [L1CAM] activates kdr, 140734219 [FGFR1], the complex of nrp1a + plxna2/plxna4/140741720 [PLXNA], ank2b/ank3b and 140730780 [EZR].
140734701 [CNTN1] binds 140715696 [L1CAM].
gldn binds nfasca.
nfasca activates ank2b/ank3b, 140730780 [EZR] and 140741175 [SCN8A].
slit2/140715178 [SLIT1] binds robo1.
robo1 activates abl1.
robo1 inhibits akt3a/140716503 [AKT].
abl1 inhibits 140742181 [CTNNB1] by phosphorylation.
140742181 [CTNNB1] binds cdh2.
akt3a/140716503 [AKT] inhibits gsk3ba by phosphorylation.
gsk3ba inhibits 140742181 [CTNNB1] by phosphorylation.
robo3 activates robo1.
140741230 [ITGA5]/140741052 [ITGB3] binds jam3b.
140727540 [JAM4] binds 140727540 [JAM4].
140727540 [JAM4] activates magi1b.
jam3b binds cxadr.
cxadr activates 140729083 [MPDZ] and magi1b.
magi1b activates rap1aa/140734892 [RAP1B].
cxadr binds cxadr.
nrcama binds nfasca.
140734701 [CNTN1] binds nfasca.
140725402 [NCK1] activates the complex of 140734722 [WASL] + pak1 group (pak1, 140725233 [PAK6], 140725316 [PAK2], 140734253 [PAK3], 140730612 [PAK5]).
140716815 [ESAM] binds 140716815 [ESAM].
140716815 [ESAM] activates magi1b.
140716834 [ASAM] binds 140716834 [ASAM].
140734701 [CNTN1] binds 140734701 [CNTN1].
140734701 [CNTN1] activates epb41l2/140724813 [EPB41L1_2_3] and 140715853 [FYN].
epb41l2/140724813 [EPB41L1_2_3] binds sptan1/140717621 [SPTBN2].
nfasca binds 140734701 [CNTN1].
140715696 [L1CAM] binds 140734701 [CNTN1].
nrcama binds 140734701 [CNTN1].
ptprz1a binds 140734701 [CNTN1].
slit2 binds the complex of robo1 + robo4.
The complex of robo1 + robo4 activates cdc42 and git1.
git1 inhibits 140730712 [ARF6].
140730712 [ARF6] activates 140719245 [RAC1]/140735279 [RAC1].
cdc42 activates 140714757 [BAIAP2].
140729077 [PTPRD]/140736838 [PTPRF]/140739994 [PTPRS] binds 140729077 [PTPRD]/140736838 [PTPRF]/140739994 [PTPRS].
140729077 [PTPRD]/140736838 [PTPRF]/140739994 [PTPRS] activates ppfia4 group (ppfia4, ppfia2, 140719344 [PPFIA], 140729704 [PPFIA]), the complex of caskin1/140714992 [CASKIN] + caska and 140713799 [TRIO].
ppfia4 group activates 140734775 [ERC1], rims1a, git1 and grip1/grip2b.
140713799 [TRIO] activates rhoaa/rhocb/140715933 [RHOA] and 140719245 [RAC1]/140735279 [RAC1].
140719299 [LRRC4B] binds 140729077 [PTPRD]/140736838 [PTPRF]/140739994 [PTPRS].
140729646 [LRRC4C] binds 140736838 [PTPRF].
cd2ap/140719754 [CD2AP] indirectly activates 140737129 [NPHS2].
140737129 [NPHS2] activates 140726641 [TRPC6].
140725402 [NCK1] indirectly activates 140734722 [WASL].
140734722 [WASL] indirectly activates arpc5lb group (arpc5lb, arpc4l, arpc3, arpc1b, actr3b, actr2a, arpc2, 140737095 [ARPC5], 140735500 [ARPC1A_B], 140728604 [ACTR3]).
140718912 [NTRK3] binds 140739994 [PTPRS].
140739994 [PTPRS] activates 140742181 [CTNNB1] by dephosphorylation.
140742181 [CTNNB1] binds 140740743 [CDH1].
slitrk6/slitrk2/140715350 [SLITRK1] binds 140739994 [PTPRS].
140725781 [IL1RAP] binds 140729077 [PTPRD].
140729077 [PTPRD] activates mtss2b/140731223 [MTSS1].
nlgn1 group (nlgn1, nlgn4xa, nlgn3a, 140729226 [NLGN]) binds 140729077 [PTPRD].
mpz binds mpz.
mpz activates pmp22b.
rhoaa group (rhoaa, rhocb, 140715933 [RHOA], 140719245 [RAC1], 140735279 [RAC1]) indirectly activates 140728745 [PTK2], bcar1 and mylk4b/mylk3/140728505 [MYLK].
rhoaa group activates msna/140726815 [RDX]/140730780 [EZR] and actn1/140737347 [ACTN1_4].
140714804 [PRKCA]/140735836 [PRKCB]/140716017 [PRKCG] indirectly activates 140742058 [P38] and mapk1.
slitrk3a/slitrk2/140715350 [SLITRK1] binds 140729077 [PTPRD].
nectin3b/140732157 [NECTIN2] binds 140732157 [NECTIN2].
140732157 [NECTIN2] activates afdna.
afdna activates lmo7a, ssx2ipa/140740250 [SSX2IP], actn1/140737347 [ACTN1_4], 140714198 [SORBS1], 140714433 [VCL] and cdc42.
cdc42 indirectly activates iqgap1.
rap1aa/140734892 [RAP1B] indirectly activates iqgap1.
blk/140715853 [FYN]/140715834 [LCK] activates prkcq and inpp5d by phosphorylation.
inpp5d indirectly activates dok2l/140715104 [DOK2].
dok2l/140715104 [DOK2] indirectly activates 140739032 [RASA1].
nectin3b/140732157 [NECTIN2]/140717412 [NECTIN4] binds nectin3b.
nectin3b activates afdna.
140717412 [NECTIN4] binds 140717412 [NECTIN4].
140717412 [NECTIN4] activates afdna.
cadm1a/cadm2b/cadm3 binds cadm3.
cadm3 activates caska, 140741423 [MPP3]/140713914 [MPP6] and epb41l2/140724813 [EPB41L1_2_3].
cadm1a group (cadm1a, cadm2b, nectin3b, cadm3) binds cadm1a.
cadm1a activates caska, 140741423 [MPP3]/140713914 [MPP6] and epb41l2/140724813 [EPB41L1_2_3].
140723901 [CD84] binds 140723901 [CD84].
140723901 [CD84] activates 140727663 [SH2D1B], ptpn11b/ptpn11a, inpp5d and csk.
140727663 [SH2D1B] activates 140715853 [FYN].
140715853 [FYN] activates plcg1/plcg2/140729142 [PLCG1] by phosphorylation.
plcg1/plcg2/140729142 [PLCG1] indirectly activates Calcium cation.
plcg1/plcg2/140729142 [PLCG1] indirectly activates mapk1.
140723884 [SLAMF7] binds 140723884 [SLAMF7].
140723884 [SLAMF7] activates 140727663 [SH2D1B], ptpn11b/ptpn11a, inpp5d and csk.
140716668 [CRTAM] binds cadm1a.
140714970 [GRB2] indirectly activates pik3r1 group (pik3r1, pik3r3b, pik3cd, pik3cb, 140729246 [PIK3CA_B_D]).
pik3r1 group indirectly activates akt3a/140716503 [AKT].
akt3a/140716503 [AKT] inhibits foxo1a by phosphorylation.
140714970 [GRB2] activates inpp5d.
inpp5d indirectly inhibits map2k1/map2k2a, pik3r1 group and traf6.
pik3r1 group indirectly activates 140735622 [PDPK1].
140735622 [PDPK1] indirectly activates akt3a/140716503 [AKT].

[Genes]
mylk4b (140713738): myosin-light-chain kinase [K00907; EC 2.7.11.18]
140728505: myosin-light-chain kinase [K00907; EC 2.7.11.18]
mylk3 (140740680): myosin-light-chain kinase [K00907; EC 2.7.11.18]
pik3cd (140718455): phosphatidylinositol-4,5-bisphosphate 3-kinase catalytic subunit alpha/beta/delta [K00922; EC 2.7.1.153]
pik3cb (140725452): phosphatidylinositol-4,5-bisphosphate 3-kinase catalytic subunit alpha/beta/delta [K00922; EC 2.7.1.153]
140729246: phosphatidylinositol-4,5-bisphosphate 3-kinase catalytic subunit alpha/beta/delta [K00922; EC 2.7.1.153]
140729142: phosphatidylinositol phospholipase C, gamma-1 [K01116; EC 3.1.4.11]
plcg1 (140736167): phosphatidylinositol phospholipase C, gamma-1 [K01116; EC 3.1.4.11]
140742181: catenin beta 1 [K02105]
pik3r1 (140728983): phosphoinositide-3-kinase regulatory subunit alpha/beta/delta [K02649]
pik3r3b (140736929): phosphoinositide-3-kinase regulatory subunit alpha/beta/delta [K02649]
140714804: classical protein kinase C alpha type [K02677; EC 2.7.11.13]
gsk3ba (140727689): glycogen synthase kinase 3 beta [K03083; EC 2.7.11.26]
inpp5d (140725373): phosphatidylinositol-3,4,5-trisphosphate 5-phosphatase 1 [K03084; EC 3.1.3.86]
traf6 (140729435): TNF receptor-associated factor 6 [K03175; EC 2.3.2.27]
140726577: fibrinogen alpha chain [K03903]
fgb (140726578): fibrinogen beta chain [K03904]
fgg (140726576): fibrinogen gamma chain [K03905]
140732326: partitioning defective protein 3 [K04237]
140739032: Ras GTPase-activating protein 1 [K04352]
rap1aa (140717242): Ras-related protein Rap-1A [K04353]
140734219: fibroblast growth factor receptor 1 [K04362; EC 2.7.10.1]
140714970: growth factor receptor-bound protein 2 [K04364]
map2k1 (140718680): mitogen-activated protein kinase kinase 1 [K04368; EC 2.7.12.2]
map2k2a (140740022): mitogen-activated protein kinase kinase 2 [K04369; EC 2.7.12.2]
mapk1 (140732958): mitogen-activated protein kinase 1/3 [K04371; EC 2.7.11.24]
140719245: ras-related C3 botulinum toxin substrate 1-like isoform X1 [K04392]
140735279: ras-related C3 botulinum toxin substrate 1 [K04392]
cdc42 (140718251): cell division control protein 42 [K04393]
pak1 (140727053): p21-activated kinase 1 [K04409; EC 2.7.11.1]
140725316: p21-activated kinase 2 [K04410; EC 2.7.11.1]
140742058: mitogen-activated protein kinase 14A isoform X1 [K04441; EC 2.7.11.24]
140716503: RAC serine/threonine-protein kinase [K04456; EC 2.7.11.1]
akt3a (140730283): RAC serine/threonine-protein kinase [K04456; EC 2.7.11.1]
140715933: Ras homolog gene family, member A [K04513]
rhoaa (140716057): Ras homolog gene family, member A [K04513]
rhocb (140717232): Ras homolog gene family, member A [K04513]
appa (140727489): amyloid beta A4 protein [K04520]
140725781: interleukin 1 receptor accessory protein [K04723]
140741175: voltage-gated sodium channel type VIII alpha [K04840]
140738639: potassium voltage-gated channel Shaker-related subfamily A member 1 [K04874]
140717092: potassium voltage-gated channel Shaker-related subfamily A member 2 [K04875]
140729669: potassium voltage-gated channel Shaker-related subfamily A member 4 [K04877]
140738640: potassium voltage-gated channel Shaker-related subfamily A member 6 [K04879]
140736280: potassium voltage-gated channel KQT-like subfamily member 2 [K04927]
kcnq3 (140726622): potassium voltage-gated channel KQT-like subfamily member 3 [K04928]
140726641: transient receptor potential cation channel subfamily C member 6 [K04969]
kdr (140737883): kinase insert domain protein receptor [K05098; EC 2.7.10.1]
140718912: neurotrophic tyrosine kinase, receptor type 3 [K05101; EC 2.7.10.1]
140714757: BAI1-associated protein 2 [K05627]
magi2a (140738782): atrophin-1 interacting protein 1 [K05629]
magi1b (140741856): atrophin-1 interacting protein 3 (BAI1-associated protein 1) [K05631]
140740743: B-cadherin-like [K05689]
140736838: receptor-type tyrosine-protein phosphatase F [K05695; EC 3.1.3.48]
actn1 (140725148): actinin alpha 1/4 [K05699]
140737347: actinin alpha 1/4 [K05699]
140714433: vinculin [K05700]
afdna (140730767): afadin [K05702]
140715853: tyrosine-protein kinase Fyn-like isoform X1 [K05703; EC 2.7.10.2]
140736124: tyrosine-protein kinase Src [K05704; EC 2.7.10.2]
140728745: focal adhesion kinase 1 [K05725; EC 2.7.10.2]
bcar1 (140740620): breast cancer anti-estrogen resistance 1 [K05726]
csk (140714324): C-terminal Src kinase [K05728; EC 2.7.10.4]
140734253: p21-activated kinase 3 [K05733; EC 2.7.11.1]
140725233: p21-activated kinase 6 [K05735; EC 2.7.11.1]
140730612: p21-activated kinase 5 [K05736; EC 2.7.11.1]
git1 (140731704): G protein-coupled receptor kinase interactor 1 [K05737]
arpc5lb (140731172): actin related protein 2/3 complex, subunit 5 [K05754]
140737095: actin related protein 2/3 complex, subunit 5 [K05754]
arpc4l (140742045): actin related protein 2/3 complex, subunit 4 [K05755]
arpc3 (140738387): actin related protein 2/3 complex, subunit 3 [K05756]
140735500: actin related protein 2/3 complex, subunit 1A/1B [K05757]
arpc1b (140735501): actin related protein 2/3 complex, subunit 1A/1B [K05757]
arpc2 (140728096): actin related protein 2/3 complex, subunit 2 [K05758]
140726815: radixin [K05762]
msna (140734294): radixin [K05762]
lyn (140726153): tyrosine-protein kinase Lyn [K05854; EC 2.7.10.2]
140715834: lymphocyte cell-specific protein tyrosine kinase [K05856; EC 2.7.10.2]
blk (140733610): lymphocyte cell-specific protein tyrosine kinase [K05856; EC 2.7.10.2]
plcg2 (140740793): phosphatidylinositol phospholipase C, gamma-2 [K05859; EC 3.1.4.11]
prkci (140725769): atypical protein kinase C iota type [K06069; EC 2.7.11.13]
lmo7a (140715523): F-box protein 20 [K06084]
ssx2ipa (140736688): synovial sarcoma, X breakpoint 2 interacting protein [K06085]
140740250: synovial sarcoma, X breakpoint 2 interacting protein [K06085]
140714198: sorbin and SH3 domain containing protein 1 [K06086]
140717425: junctional adhesion molecule 1 [K06089]
140729083: multiple PDZ domain protein [K06095]
tjp2a (140729103): tight junction protein 2 [K06098]
caska (140727779): calcium/calmodulin-dependent serine protein kinase [K06103; EC 2.7.11.1]
sptan1 (140731098): spectrin alpha, non-erythrocytic (fodrin) [K06114]
140716517: spectrin beta, non-erythrocytic 1/4/5 [K06115]
sptbn5 (140725224): spectrin beta, non-erythrocytic 1/4/5 [K06115]
sptbn1 (140730486): spectrin beta, non-erythrocytic 1/4/5 [K06115]
140735622: 3-phosphoinositide dependent protein kinase-1 [K06276; EC 2.7.11.1]
140727738: T-cell surface glycoprotein CD2 [K06449]
itgb2 (140728215): integrin beta 2 [K06464]
itga4 (140728404): integrin alpha 4 [K06483]
140741230: integrin alpha 5 [K06484]
140741052: integrin beta 3 [K06493]
140723901: SLAM family member 9-like [K06511]
140732157: poliovirus receptor-related protein 2 [K06531]
140715696: L1 cell adhesion molecule [K06550]
140740194: CD209 antigen-like protein C [K06563]
nectin3b (140726589): poliovirus receptor-related protein 3 [K06592]
140717412: poliovirus receptor-related 4 [K06593]
abl1 (140731105): abelson tyrosine-protein kinase 1 [K06619; EC 2.7.10.2]
nrp1a (140732324): neuropilin 1 [K06724]
140723884: HEPACAM family member 2-like [K06733]
140727493: junctional adhesion molecule 2 [K06735]
cdh2 (140727917): cadherin 2, type 1, N-cadherin [K06736]
robo1 (140727465): roundabout, axon guidance receptor 1 [K06753]
robo3 (140716812): roundabout, axon guidance receptor 3 [K06755]
nrcama (140734699): neuronal cell adhesion molecule [K06756]
nfasca (140717256): neurofascin [K06757]
140734701: contactin 1 [K06759]
dcc (140737619): deleted in colorectal carcinoma [K06765]
mpz (140717436): myelin protein zero [K06770]
140729077: receptor-type tyrosine-protein phosphatase delta [K06777; EC 3.1.3.48]
140739994: receptor-type tyrosine-protein phosphatase S [K06778; EC 3.1.3.48]
cadm3 (140717426): cell adhesion molecule 3 [K06780]
cadm1a (140716715): cell adhesion molecule 1 [K06781]
cadm2b (140727449): cell adhesion molecule 2 [K06782]
robo4 (140716811): roundabout, axon guidance receptor 4 [K06784]
jam3b (140716962): junctional adhesion molecule 3 [K06785]
140727540: junctional adhesion molecule 4 [K06786]
140716815: endothelial cell adhesion molecule [K06787]
cxadr (140727471): coxsackievirus and adenovirus receptor [K06788]
140716834: adipocyte-specific adhesion molecule [K06789]
plxna2 (140717393): plexin A [K06820]
plxna4 (140738846): plexin A [K06820]
140741720: plexin A [K06820]
140715178: slit 1 [K06838]
slit2 (140737991): slit 2 [K06839]
foxo1a (140726934): forkhead box protein O1 [K07201]
ptpn11b (140718478): tyrosine-protein phosphatase non-receptor type 11 [K07293; EC 3.1.3.48]
ptpn11a (140738486): tyrosine-protein phosphatase non-receptor type 11 [K07293; EC 3.1.3.48]
140725402: NCK adaptor protein 1 [K07365]
140728058: tubulin alpha-4A chain-like isoform X1 [K07374]
140728059: tubulin alpha-1D chain-like [K07374]
140728060: tubulin alpha-1D chain-like [K07374]
140717758: tubulin beta chain isoform X1 [K07375]
140728371: tubulin beta-5 chain-like [K07375]
140730971: tubulin beta chain-like isoform X1 [K07375]
140742220: tubulin beta-2A chain isoform X1 [K07375]
nlgn1 (140725525): neuroligin [K07378]
nlgn4xa (140727044): neuroligin [K07378]
140729226: neuroligin [K07378]
nlgn3a (140734333): neuroligin [K07378]
140732153: contactin associated protein-like 2 [K07380]
140729646: netrin-G1 ligand [K07523]
140734892: Ras-related protein Rap-1B [K07836]
140730712: ADP-ribosylation factor 6-like [K07941]
140727663: SH2 domain-containing protein 1B [K07989]
140730780: ezrin [K08007]
rapgef2b (140726509): Rap guanine nucleotide exchange factor 2 [K08018]
ptprz1a (140734733): receptor-type tyrosine-protein phosphatase zeta [K08114; EC 3.1.3.48]
140713799: triple functional domain protein [K08810; EC 2.7.11.1]
ank2b (140738064): ankyrin-2 [K09255]
ank3b (140715303): ankyrin-3 [K09259]
140736120: myosin regulatory light chain 9 [K12755]
140726855: myosin regulatory light chain 12 [K12757]
140719754: CD2-associated protein [K13738]
cd2ap (140733640): CD2-associated protein [K13738]
rims1a (140733314): regulating synaptic membrane exocytosis protein 1 [K15291]
140734775: ELKS/RAB6-interacting/CAST family member 1 [K16072]
140719299: netrin-G3 ligand [K16360]
140716668: cytotoxic and regulatory T-cell molecule [K16361]
gldn (140718891): gliomedin [K16364]
iqgap1 (140714062): Ras GTPase-activating-like protein IQGAP1 [K16848]
actr2a (140730573): actin-related protein 2 [K17260]
prkcq (140738756): novel protein kinase C theta type [K18052; EC 2.7.11.13]
140737129: podocin [K18268]
140728604: actin-related protein 3 [K18584]
actr3b (140732372): actin-related protein 3 [K18584]
pmp22b (140714596): peripheral myelin protein 22 [K19289]
140735836: classical protein kinase C beta type [K19662; EC 2.7.11.13]
140716017: classical protein kinase C gamma type [K19663; EC 2.7.11.13]
140731223: metastasis suppressor protein 1 [K20128]
mtss2b (140740500): metastasis suppressor protein 1 [K20128]
140715104: docking protein 2 [K20234]
dok2l (140736157): docking protein 2 [K20234]
grip1 (140734899): glutamate receptor-interacting protein [K20251]
grip2b (140741929): glutamate receptor-interacting protein [K20251]
140714992: CASK-interacting protein [K21952]
caskin1 (140735321): CASK-interacting protein [K21952]
140734722: neural Wiskott-Aldrich syndrome protein [K23612]
140717621: spectrin beta, non-erythrocytic 2 [K23932]
140724813: band 4.1-like protein 1/2/3 [K23961]
epb41l2 (140733655): band 4.1-like protein 1/2/3 [K23961]
140741423: MAGUK p55 subfamily member 3 [K24049]
140715350: SLIT and NTRK-like protein 1 [K25832]
slitrk2 (140734159): SLIT and NTRK-like protein 2 [K25833]
slitrk3a (140725493): SLIT and NTRK-like protein 3 [K25834]
slitrk6 (140715327): SLIT and NTRK-like protein 6 [K25837]
ppfia4 (140717118): liprin-alpha [K26226]
140719344: liprin-alpha [K26226]
140729704: liprin-alpha [K26226]
ppfia2 (140734919): liprin-alpha [K26226]
140713914: MAGUK p55 subfamily member 6 [K28619]
